Ubiquinone and other terpenoid-quinone biosynthesis in Salinibacterium amurskyense DSM 16400
Subsystem of AGORA2 Salinibacterium amurskyense DSM 16400, a genome-scale metabolic model of Salinibacterium amurskyense DSM 16400, version 2.01. It holds 19 reactions and 5 genes.

- 2-Demethylmenaquinone 8 + S-Adenosyl-L-methionine -> S-Adenosyl-L-homocysteine + H+ + Menaquinone 8 in the cytosol. S-adenosylmethione:2-demthylmenaquinone methyltransferase (menaquinone 8), no gene assigned.
- chorismate -> 4-hydroxybenzoate + Pyruvate in the cytosol. Chorismate pyruvate lyase (EC 4.1.3.40), no gene assigned.
- 4-hydroxybenzoate + all-trans-Octaprenyl diphosphate -> 3-Octaprenyl-4-hydroxybenzoate + Diphosphate in the cytosol. Hydroxybenzoate octaprenyltransferase (EC 2.5.1.39), no gene assigned.
- 3-Octaprenyl-4-hydroxybenzoate + H+ -> 2-Octaprenylphenol + CO2 in the cytosol. Octaprenyl-hydroxybenzoate decarboxylase (EC 4.1.1.-), no gene assigned.
- 2-Octaprenylphenol + 2 ATP + 3 H2O + NAD+ -> 2-Octaprenyl-6-hydroxyphenol + 2 ADP + 3 H+ + NADH + 2 phosphate in the cytosol. 2-Octaprenylphenol hydroxylase (anaerobic), no gene assigned.
- 2-Octaprenyl-6-hydroxyphenol + S-Adenosyl-L-methionine -> 2-Octaprenyl-6-methoxyphenol + S-Adenosyl-L-homocysteine + H+ in the cytosol. 2-octaprenyl-6-hydroxyphenol methylase (EC 2.1.1.222, 2.1.1.64), no gene assigned.
- 2-Octaprenyl-6-methoxyphenol + 2 ATP + 3 H2O + NAD+ -> 2-Octaprenyl-6-methoxy-1,4-benzoquinol + 2 ADP + 3 H+ + NADH + 2 phosphate in the cytosol. 2-octaprenyl-6-methoxyphenol hydroxylase (anaerobic) (EC 1.14.13.-), no gene assigned.
- 2-Octaprenyl-6-methoxy-1,4-benzoquinol + S-Adenosyl-L-methionine -> 2-Octaprenyl-3-methyl-6-methoxy- 1,4-benzoquinol + S-Adenosyl-L-homocysteine + H+ in the cytosol. 2-Octaprenyl-6-methoxy-benzoquinol methylase (EC 2.1.1.201), no gene assigned.
- 2-Octaprenyl-3-methyl-6-methoxy- 1,4-benzoquinol + 2 ATP + 3 H2O + NAD+ -> 2-Octaprenyl-3-methyl-5-hydroxy-6-methoxy-1,4-benzoquinol + 2 ADP + 3 H+ + NADH + 2 phosphate in the cytosol. 2-Octaprenyl-3-methyl-6-methoxy-1,4-benzoquinol hydroxylase (anaerobic) (EC 1.14.13.-), no gene assigned.
- 2-Octaprenyl-3-methyl-5-hydroxy-6-methoxy-1,4-benzoquinol + S-Adenosyl-L-methionine -> S-Adenosyl-L-homocysteine + H+ + Ubiquinol-8 in the cytosol. 3-Dimethylubiquinonol 3-methyltransferase (EC 2.1.1.64), no gene assigned.
- chorismate <-> Isochorismate in the cytosol. isochorismate synthase (EC 5.4.99.6), encoded by CLV85_RS09465 or CLV85_RS09465.
- 2-Oxoglutarate + H+ + Isochorismate -> 2-Succinyl-5-enolpyruvyl-6-hydroxy-3-cyclohexene-1-carboxylate + CO2 in the cytosol. 2-succinyl-5-enolpyruvyl-6-hydroxy-3-cyclohexene-1-carboxylic-acid synthase (EC 2.2.1.9), encoded by CLV85_RS09450.
- 2-Succinyl-5-enolpyruvyl-6-hydroxy-3-cyclohexene-1-carboxylate -> 2-Succinyl-6-hydroxy-2,4-cyclohexadiene-1-carboxylate + Pyruvate in the cytosol. 2-succinyl-6-hydroxy-2,4-cyclohexadiene-1-carboxylate synthase (EC 4.2.99.20), no gene assigned.
- 2-Succinyl-6-hydroxy-2,4-cyclohexadiene-1-carboxylate -> H2O + o-Succinylbenzoate in the cytosol. O-succinylbenzoate-CoA synthase (EC 4.2.1.-), encoded by CLV85_RS09415.
- ATP + CoA + o-Succinylbenzoate -> AMP + Diphosphate + O-Succinylbenzoyl-CoA in the cytosol. o-succinylbenzoate-CoA ligase (EC 6.2.1.26), encoded by CLV85_RS09430.
- H+ + O-Succinylbenzoyl-CoA -> 1,4-Dihydroxy-2-naphthoyl-CoA + H2O in the cytosol. 1,4-dihydroxy-2-naphthoyl-CoA synthase, encoded by CLV85_RS09425.
- O-Succinylbenzoyl-CoA -> CoA + 1,4-Dihydroxy-2-naphthoate in the cytosol. naphthoate synthase (EC 4.1.3.36), encoded by CLV85_RS09425.
- 1,4-Dihydroxy-2-naphthoate + H+ + all-trans-Octaprenyl diphosphate -> 2-Demethylmenaquinol 8 + CO2 + Diphosphate in the cytosol. 1,4-dihydroxy-2-naphthoate octaprenyltransferase (EC 2.5.1.74), no gene assigned.
- 2-Demethylmenaquinol 8 + S-Adenosyl-L-methionine -> S-Adenosyl-L-homocysteine + H+ + Menaquinol 8 in the cytosol. S-adenosylmethione:2-demthylmenaquinole methyltransferase (menaquinone 8) (EC 2.1.1.163), no gene assigned.